L-threonine biosynthesis in Acetohalobium arabaticum DSM 5501

Class: Amino-acid biosynthesis. Proteins placed by automatic annotation (unreviewed entries).

Sub-pathway: L-threonine from L-aspartate
Step 1 of 5: aspartate kinase (EC 2.7.2.4). Genes: Acear_1070 (D9QQ05), Acear_1576 (D9QRE1)
  L-aspartate + ATP = 4-phospho-L-aspartate + ADP [RHEA:23776]
Step 2 of 5: aspartate-semialdehyde dehydrogenase (EC 1.2.1.11). Genes: asd (Acear_1577, D9QRE2)
  L-aspartate 4-semialdehyde + phosphate + NADP(+) = 4-phospho-L-aspartate + NADPH + H(+) [RHEA:24284]
Step 3 of 5: homoserine dehydrogenase (EC 1.1.1.3). Genes: Acear_1069 (D9QQ04)
  L-homoserine + NADP(+) = L-aspartate 4-semialdehyde + NADPH + H(+) [RHEA:15761]
Step 4 of 5: homoserine kinase (EC 2.7.1.39). Genes: thrB (Acear_1071, D9QQ06)
  L-homoserine + ATP = O-phospho-L-homoserine + ADP + H(+) [RHEA:13985]
Step 5 of 5: threonine synthase (EC 4.2.3.1). Genes: Acear_1104 (D9QQ36)
  O-phospho-L-homoserine + H2O = L-threonine + phosphate [RHEA:10840]
